Protein biosynthesis > organelle machinery > plastidial ribosome > large ribosomal subunit proteome > component psRPL12
Quercus lobata, MapMan bin assignment (PLAZA 5.0)

Identifier: 17.7.2.1.10
Parent bin: Protein biosynthesis > organelle machinery > plastidial ribosome > large ribosomal subunit proteome

Genes assigned to this bin (2):
- RPL12-A (ribosomal protein L12-A)
- QL02p075960
